# Chromatin organisation > chromatin structure > DNA wrapping

Organism: Beta vulgaris subsp. vulgaris
Source: MapMan bin assignment (MapMan store resource 534)

Chromatin organisation > chromatin structure > DNA wrapping > histone (H2A) (10):
- bv5_120160_jpsi
- bv4_091950_czwe
- bv9_220200_cmrs
- bv4_092250_uawm
- bv4_075650_krda
- bv_015930_ijrr
- bv1_006420_oxmt
- bv7_174390_koiq
- bv8_186650_iaui
- bv9_220210_qaqg

Chromatin organisation > chromatin structure > DNA wrapping > histone (H2B) (8):
- bv7_161360_uood
- bv9_225370_znnz
- bv7_174430_ipgp
- bv7_174420_caqy
- bv4_083040_yyiy
- bv9_210490_iygj
- bv7_174410_icnd
- bv7_174370_yeak

Chromatin organisation > chromatin structure > DNA wrapping > histone (H3) (8):
- bv1_005040_jdsz
- bv4_072160_ghnj
- bv4_072180_czfn
- bv4_086350_pcmw
- bv4_086410_dhew
- bv4_086420_hqgp
- bv6_129930_fjun
- bv_042900_xnax

Chromatin organisation > chromatin structure > DNA wrapping > histone (H4) (7):
bv5_125930_udai, bv5_125920_edia, bv3_061320_gftj, bv5_125910_ptof, bv3_068420_wksi, bv7_174280_iwyi, bv1_011610_eyff

Identifier: 12.1.1
Parent bin: Chromatin organisation > chromatin structure
Child terms with annotated genes: Chromatin organisation > chromatin structure > DNA wrapping > histone (H2A) (10); Chromatin organisation > chromatin structure > DNA wrapping > histone (H2B) (8); Chromatin organisation > chromatin structure > DNA wrapping > histone (H3) (8); Chromatin organisation > chromatin structure > DNA wrapping > histone (H4) (7)
